# Enzyme classification (part 3 of 3)

Organism: Helianthus annuus
Source: MapMan bin assignment (PLAZA 5.0)

Enzyme classification > EC_2 transferases, continued:
HanXRQChr05g0137771, HanXRQChr11g0348581, HanXRQChr10g0295091, HanXRQChr14g0456961, HanXRQChr13g0420551, HanXRQChr05g0137201, HanXRQChr10g0279711, HanXRQChr09g0249891, HanXRQChr11g0350951, HanXRQChr13g0419391, HanXRQChr16g0504141, HanXRQChr08g0229371, HanXRQChr14g0436051, HanXRQChr03g0081471, HanXRQChr03g0079541, HanXRQChr12g0362781, HanXRQChr16g0527901, HanXRQChr14g0426931, HanXRQChr12g0373601, HanXRQChr10g0310931, HanXRQChr07g0190261, HanXRQChr17g0566211, HanXRQChr08g0221491, HanXRQChr11g0345911, HanXRQChr14g0436421,
HanXRQChr16g0522581, HanXRQChr01g0000671, HanXRQChr15g0477561, HanXRQChr10g0313671, HanXRQChr15g0488781, HanXRQChr04g0097011, HanXRQChr14g0437841, HanXRQChr09g0240901, HanXRQChr13g0409461, HanXRQChr15g0493831, HanXRQChr08g0211501, HanXRQChr07g0188151, HanXRQChr09g0244161, HanXRQChr11g0343211, HanXRQChr01g0016251, HanXRQChr10g0316471, HanXRQChr05g0153711, HanXRQChr15g0485501, HanXRQChr07g0196671, HanXRQChr14g0448941, HanXRQChr17g0559631, HanXRQChr09g0246911, HanXRQChr10g0277901, HanXRQChr02g0043061, HanXRQChr09g0239151,
HanXRQChr07g0203981, HanXRQChr16g0518081, HanXRQChr15g0476991, HanXRQChr15g0485211, HanXRQChr09g0242171, HanXRQChr10g0307751, HanXRQChr10g0301621, HanXRQChr09g0261411, HanXRQChr17g0562011, HanXRQChr00c0377g0574281, HanXRQChr11g0353301, HanXRQChr10g0319351, HanXRQChr14g0433941, HanXRQChr03g0081791, HanXRQChr17g0554231, HanXRQChr12g0374091, HanXRQChr11g0338911, HanXRQChr15g0477501, HanXRQChr11g0352451, HanXRQChr10g0289731, HanXRQChr08g0219161, HanXRQChr14g0458621, HanXRQChr08g0211491, HanXRQChr11g0334051, HanXRQChr10g0310941,
HanXRQChr08g0227181, HanXRQChr14g0438781, HanXRQChr05g0157051, HanXRQChr01g0030311, HanXRQChr10g0317521, HanXRQChr13g0400651, HanXRQChr11g0338021, HanXRQChr12g0359841, HanXRQChr08g0219111, HanXRQChr02g0043071, HanXRQChr05g0150681, HanXRQChr09g0249821, HanXRQChr14g0435801, HanXRQChr10g0309041, HanXRQChr14g0444251, HanXRQChr05g0153471, HanXRQChr15g0473341, HanXRQChr04g0102111, HanXRQChr08g0224681, HanXRQChr10g0313711, HanXRQChr08g0226861, HanXRQChr01g0000861, HanXRQChr04g0119291, HanXRQChr09g0254091, HanXRQChr08g0210991,
HanXRQChr05g0161161, HanXRQChr13g0400591, HanXRQChr12g0383001, HanXRQChr14g0444241, HanXRQChr09g0242541, HanXRQChr14g0433781, HanXRQChr11g0348631, HanXRQChr03g0063271, HanXRQChr04g0124151, HanXRQChr11g0352771, HanXRQChr02g0037741, HanXRQChr11g0347791, HanXRQChr04g0103561, HanXRQChr05g0147581, HanXRQChr11g0320591, HanXRQChr11g0323841, HanXRQChr09g0276841, HanXRQChr11g0353111, HanXRQChr13g0400581, HanXRQChr14g0434091, HanXRQChr01g0030061, HanXRQChr08g0211071, HanXRQChr15g0485451, HanXRQChr15g0472361, HanXRQChr01g0010211,
HanXRQChr10g0308151, HanXRQChr14g0439871, HanXRQChr07g0203971, HanXRQChr15g0490361, HanXRQChr07g0204151, HanXRQChr05g0138611, HanXRQChr12g0369001, HanXRQChr14g0436701, HanXRQChr14g0430401, HanXRQChr08g0208891, HanXRQChr10g0317361, HanXRQChr05g0151281, HanXRQChr14g0458581, HanXRQChr05g0161501, HanXRQChr11g0332521, HanXRQChr10g0316481, HanXRQChr04g0097111, HanXRQChr04g0097401, HanXRQChr07g0192971, HanXRQChr09g0238671, HanXRQChr01g0010091, HanXRQChr05g0137171, HanXRQChr11g0325321, HanXRQChr05g0158311, HanXRQChr03g0064371,
HanXRQChr11g0353191, HanXRQChr11g0352021, HanXRQChr01g0008981, HanXRQChr15g0473351, HanXRQChr13g0404671, HanXRQChr03g0082741, HanXRQChr16g0532991, HanXRQChr04g0110061, HanXRQChr11g0333151, HanXRQChr11g0351481, HanXRQChr17g0569071, HanXRQChr05g0131331, HanXRQChr04g0121211, HanXRQChr05g0130281, HanXRQChr05g0158241, HanXRQChr07g0203671, HanXRQChr01g0009291, HanXRQChr16g0526851, HanXRQChr15g0475961, HanXRQChr16g0502241, HanXRQChr14g0436031, HanXRQChr09g0242611, HanXRQChr03g0079031, HanXRQChr07g0198501, HanXRQChr10g0303981,
HanXRQChr05g0150051, HanXRQChr03g0084701, HanXRQChr04g0098221, HanXRQChr11g0333281, HanXRQChr14g0459991, HanXRQChr14g0433181, HanXRQChr16g0518221, HanXRQChr16g0520541, HanXRQChr10g0301641, HanXRQChr13g0418651, HanXRQChr16g0503891, HanXRQChr04g0103391, HanXRQChr16g0526271, HanXRQChr14g0430121, HanXRQChr06g0173541, HanXRQChr14g0434051, HanXRQChr10g0305151, HanXRQChr01g0027551, HanXRQChr05g0150691, HanXRQChr01g0013861, HanXRQChr11g0352841, HanXRQChr12g0359281, HanXRQChr13g0419751, HanXRQChr01g0027851, HanXRQChr03g0082621,
HanXRQChr11g0337061, HanXRQChr03g0081611, HanXRQChr09g0251941, HanXRQChr13g0413391, HanXRQChr06g0178881, HanXRQChr02g0051061, HanXRQChr17g0560401, HanXRQChr06g0175391, HanXRQChr02g0034701, HanXRQChr13g0398011, HanXRQChr17g0566221, HanXRQChr04g0119331, HanXRQChr14g0447411, HanXRQChr11g0350301, HanXRQChr00c1024g0578301, HanXRQChr12g0376821, HanXRQChr13g0412391, HanXRQChr14g0437031, HanXRQChr07g0196951, HanXRQChr07g0203941, HanXRQChr05g0161441, HanXRQChr11g0353821, HanXRQChr11g0334201, HanXRQChr12g0358171, HanXRQChr17g0557681,
HanXRQChr11g0332451, HanXRQChr03g0082641, HanXRQChr13g0387401, HanXRQChr14g0454931, HanXRQChr16g0499341, HanXRQChr11g0349051, HanXRQChr01g0022651, HanXRQChr02g0039331, HanXRQChr03g0091911, HanXRQChr10g0294151, HanXRQChr09g0240821, HanXRQChr15g0488531, HanXRQChr12g0375081, HanXRQChr14g0447151, HanXRQChr14g0436491, HanXRQChr03g0091851, HanXRQChr17g0551881, HanXRQChr16g0526641, HanXRQChr09g0261441, HanXRQChr01g0027521, HanXRQChr11g0351821, HanXRQChr16g0518971, HanXRQChr03g0081251, HanXRQChr16g0514831, HanXRQChr09g0272411,
HanXRQChr08g0228021, HanXRQChr15g0491741, HanXRQChr12g0385491, HanXRQChr16g0519141, HanXRQChr15g0476511, HanXRQChr15g0471311, HanXRQChr13g0391371, HanXRQChr04g0124941, HanXRQChr16g0513581, HanXRQChr17g0552181, HanXRQChr12g0382481, HanXRQChr07g0204141, HanXRQChr11g0329531, HanXRQChr16g0529871, HanXRQChr03g0078661, HanXRQChr11g0322341, HanXRQChr03g0063291, HanXRQChr17g0554241, HanXRQChr14g0457091, HanXRQChr10g0307651, HanXRQChr05g0135431, HanXRQChr10g0308161, HanXRQChr11g0331521, HanXRQChr14g0456951, HanXRQChr14g0454921,
HanXRQChr15g0476621, HanXRQChr07g0188171, HanXRQChr07g0196471, HanXRQChr10g0295001, HanXRQChr17g0560351, HanXRQChr10g0316851, HanXRQChr15g0483771, HanXRQChr11g0338521, HanXRQChr13g0418731, HanXRQChr12g0384711, HanXRQChr10g0307431, HanXRQChr05g0140311, HanXRQChr13g0414981, HanXRQChr13g0399911, HanXRQChr05g0150721, HanXRQChr11g0353101, HanXRQChr13g0393451, HanXRQChr17g0543231, HanXRQChr04g0097391, HanXRQChr04g0104341, HanXRQChr09g0249811, HanXRQChr05g0148391, HanXRQChr10g0307701, HanXRQChr12g0361751, HanXRQChr15g0476351,
HanXRQChr10g0279871, HanXRQChr01g0030041, HanXRQChr11g0331391, HanXRQChr05g0136981, HanXRQChr08g0226731, HanXRQChr01g0030131, HanXRQChr04g0102971, HanXRQChr08g0213931, HanXRQChr11g0352921, HanXRQChr03g0067711, HanXRQChr11g0348951, HanXRQChr12g0368061, HanXRQChr16g0502671, HanXRQChr15g0483081, HanXRQChr10g0303641, HanXRQChr11g0352481, HanXRQChr10g0296171, HanXRQChr17g0563841, HanXRQChr17g0542341, HanXRQChr11g0349091, HanXRQChr11g0350611, HanXRQChr10g0297621, HanXRQChr06g0179471, HanXRQChr08g0223501, HanXRQChr11g0348051,
HanXRQChr03g0080641, HanXRQChr02g0054221, HanXRQChr15g0477451, HanXRQChr04g0126151, HanXRQChr03g0081641, HanXRQChr03g0078701, HanXRQChr08g0237551, HanXRQChr10g0279411, HanXRQChr03g0069771, HanXRQChr13g0422111, HanXRQChr07g0188221, HanXRQChr11g0352581, HanXRQChr09g0274161, HanXRQChr09g0266411, HanXRQChr11g0353181, HanXRQChr05g0159311, HanXRQChr02g0034031, HanXRQChr16g0521101, HanXRQChr01g0024721, HanXRQChr09g0243141, HanXRQChr16g0527801, HanXRQChr14g0461751, HanXRQChr09g0260981, HanXRQChr04g0101071, HanXRQChr03g0067741,
HanXRQChr12g0361651, HanXRQChr14g0445781, HanXRQChr10g0316461, HanXRQChr03g0084541, HanXRQChr07g0192471, HanXRQChr10g0310791, HanXRQChr11g0347441, HanXRQChr15g0476531, HanXRQChr05g0161451, HanXRQChr13g0391721, HanXRQChr11g0324911, HanXRQChr16g0499531, HanXRQChr12g0373801, HanXRQChr17g0555891, HanXRQChr02g0048321, HanXRQChr10g0307081, HanXRQChr02g0047781, HanXRQChr17g0558341, HanXRQChr14g0439581, HanXRQChr04g0102101, HanXRQChr02g0055601, HanXRQChr04g0126441, HanXRQChr07g0205681, HanXRQChr11g0353311, HanXRQChr03g0068131,
HanXRQChr02g0036791, HanXRQChr03g0081601, HanXRQChr10g0307781, HanXRQChr14g0458531, HanXRQChr12g0369981, HanXRQChr09g0237791, HanXRQChr13g0398001, HanXRQChr03g0069811, HanXRQChr01g0028501, HanXRQChr02g0054211, HanXRQChr07g0193571, HanXRQChr17g0554991, HanXRQChr08g0209181, HanXRQChr15g0490851, HanXRQChr16g0527851, HanXRQChr16g0522561, HanXRQChr04g0117731, HanXRQChr13g0418641, HanXRQChr09g0268761, HanXRQChr12g0374061, HanXRQChr16g0528241, HanXRQChr15g0473041, HanXRQChr11g0349541, HanXRQChr03g0083491, HanXRQChr03g0088241,
HanXRQChr12g0376811, HanXRQChr06g0176301, HanXRQChr03g0069831, HanXRQChr03g0075681, HanXRQChr15g0483531, HanXRQChr07g0201111, HanXRQChr15g0483551, HanXRQChr08g0211701, HanXRQChr17g0546601, HanXRQChr17g0545221, HanXRQChr14g0433671, HanXRQChr07g0201931, HanXRQChr16g0528621, HanXRQChr01g0015651, HanXRQChr10g0318251, HanXRQChr04g0112581, HanXRQChr13g0407111, HanXRQChr17g0545911, HanXRQChr14g0440681, HanXRQChr04g0103071, HanXRQChr09g0244131, HanXRQChr11g0352541, HanXRQChr02g0034671, HanXRQChr13g0426081, HanXRQChr09g0249831,
HanXRQChr11g0335611, HanXRQChr15g0479871, HanXRQChr09g0251401, HanXRQChr09g0276781, HanXRQChr13g0400611, HanXRQChr15g0476171, HanXRQChr04g0102921, HanXRQChr02g0034621, HanXRQChr09g0263631, HanXRQChr15g0471321, HanXRQChr11g0331691, HanXRQChr11g0347501, HanXRQChr17g0563691, HanXRQChr10g0310961, HanXRQChr13g0418661, HanXRQChr07g0201951, HanXRQChr17g0539251, HanXRQChr17g0555991, HanXRQChr10g0305271, HanXRQChr07g0191031, HanXRQChr03g0060881, HanXRQChr15g0490931, HanXRQChr08g0219901, HanXRQChr14g0434001, HanXRQChr14g0442991,
HanXRQChr08g0224651, HanXRQChr12g0385731, HanXRQChr10g0311161, HanXRQChr15g0488941, HanXRQChr13g0387361, HanXRQChr01g0001411, HanXRQChr11g0347831, HanXRQChr02g0044621, HanXRQChr01g0004751, HanXRQChr17g0558791, HanXRQChr14g0433951, HanXRQChr10g0299111, HanXRQChr14g0458651, HanXRQChr17g0545671, HanXRQChr11g0349111, HanXRQChr10g0301201, HanXRQChr14g0457131, HanXRQChr12g0383251, HanXRQChr04g0103961, HanXRQChr07g0203901, HanXRQChr02g0049171, HanXRQChr11g0352861, HanXRQChr06g0171601, HanXRQChr11g0347391, HanXRQChr17g0555571,
HanXRQChr12g0374071, HanXRQChr11g0347781, HanXRQChr07g0197681, HanXRQChr09g0240521, HanXRQChr07g0202441, HanXRQChr17g0543511, HanXRQChr07g0202801, HanXRQChr04g0123711, HanXRQChr10g0317101, HanXRQChr08g0210551, HanXRQChr14g0439071, HanXRQChr17g0553331, HanXRQChr12g0359831, HanXRQChr11g0349161, HanXRQChr00c0575g0576061, HanXRQChr10g0315551, HanXRQChr12g0383201, HanXRQChr01g0013661, HanXRQChr10g0293621, HanXRQChr10g0291311, HanXRQChr14g0457841, HanXRQChr03g0089771, HanXRQChr11g0353271, HanXRQChr05g0137761, HanXRQChr05g0143241,
HanXRQChr14g0444361, HanXRQChr11g0348111, HanXRQChr11g0352261, HanXRQChr10g0307671, HanXRQChr17g0542751, HanXRQChr01g0021241, HanXRQChr10g0319371, HanXRQChr11g0352661, HanXRQChr11g0352431, HanXRQChr05g0153701, HanXRQChr09g0244541, HanXRQChr17g0546301, HanXRQChr15g0476561, HanXRQChr11g0352491, HanXRQChr06g0171161, HanXRQChr14g0444351, HanXRQChr09g0243301, HanXRQChr14g0444281, HanXRQChr10g0309831, HanXRQChr16g0499541, HanXRQChr04g0123961, HanXRQChr10g0307621, HanXRQChr10g0307191, HanXRQChr07g0198641, HanXRQChr03g0074931,
HanXRQChr04g0101741, HanXRQChr05g0156411, HanXRQChr10g0279841, HanXRQChr07g0189421, HanXRQChr17g0561601, HanXRQChr09g0250831, HanXRQChr05g0157481, HanXRQChr11g0350981

Enzyme classification > EC_3 hydrolases (378):
HanXRQChr00c0059g0571501, HanXRQChr01g0006331, HanXRQChr01g0008611, HanXRQChr01g0011141, HanXRQChr01g0011151, HanXRQChr01g0013881, HanXRQChr01g0015281, HanXRQChr01g0016311, HanXRQChr01g0017161, HanXRQChr01g0017661, HanXRQChr01g0021641, HanXRQChr01g0022051, HanXRQChr01g0022291, HanXRQChr01g0022301, HanXRQChr01g0022691, HanXRQChr01g0023501, HanXRQChr01g0023551, HanXRQChr01g0023691, HanXRQChr01g0023701, HanXRQChr01g0024441, HanXRQChr01g0024531, HanXRQChr01g0024601, HanXRQChr01g0024611, HanXRQChr01g0026341, HanXRQChr01g0026351,
HanXRQChr01g0028161, HanXRQChr01g0028251, HanXRQChr01g0029321, HanXRQChr01g0029341, HanXRQChr02g0032551, HanXRQChr02g0033711, HanXRQChr02g0035291, HanXRQChr02g0035301, HanXRQChr02g0035311, HanXRQChr02g0035331, HanXRQChr02g0037521, HanXRQChr02g0039781, HanXRQChr02g0046191, HanXRQChr02g0049201, HanXRQChr02g0050471, HanXRQChr02g0052781, HanXRQChr02g0053981, HanXRQChr02g0054001, HanXRQChr02g0054261, HanXRQChr02g0054281, HanXRQChr02g0054321, HanXRQChr02g0057371, HanXRQChr02g0057381, HanXRQChr02g0057721, HanXRQChr02g0057731,
HanXRQChr02g0057741, HanXRQChr02g0057751, HanXRQChr02g0057761, HanXRQChr02g0057771, HanXRQChr02g0057781, HanXRQChr02g0057851, HanXRQChr03g0061071, HanXRQChr03g0062501, HanXRQChr03g0063131, HanXRQChr03g0069221, HanXRQChr03g0070541, HanXRQChr03g0073671, HanXRQChr03g0073681, HanXRQChr03g0075501, HanXRQChr03g0075741, HanXRQChr03g0075751, HanXRQChr03g0076771, HanXRQChr03g0079691, HanXRQChr03g0079711, HanXRQChr03g0080101, HanXRQChr03g0081811, HanXRQChr03g0081821, HanXRQChr03g0081831, HanXRQChr03g0081841, HanXRQChr03g0081861,
HanXRQChr03g0081881, HanXRQChr03g0081891, HanXRQChr03g0083091, HanXRQChr03g0087011, HanXRQChr03g0087051, HanXRQChr03g0088161, HanXRQChr03g0088271, HanXRQChr03g0090401, HanXRQChr03g0091971, HanXRQChr04g0094301, HanXRQChr04g0095351, HanXRQChr04g0095381, HanXRQChr04g0095391, HanXRQChr04g0095401, HanXRQChr04g0095751, HanXRQChr04g0096411, HanXRQChr04g0096921, HanXRQChr04g0096991, HanXRQChr04g0100611, HanXRQChr04g0100621, HanXRQChr04g0100631, HanXRQChr04g0100641, HanXRQChr04g0100651, HanXRQChr04g0100661, HanXRQChr04g0100671,
HanXRQChr04g0100681, HanXRQChr04g0100691, HanXRQChr04g0100701, HanXRQChr04g0100711, HanXRQChr04g0100721, HanXRQChr04g0100801, HanXRQChr04g0100811, HanXRQChr04g0100901, HanXRQChr04g0100981, HanXRQChr04g0100991, HanXRQChr04g0101001, HanXRQChr04g0101021, HanXRQChr04g0101031, HanXRQChr04g0101121, HanXRQChr04g0101131, HanXRQChr04g0101371, HanXRQChr04g0101381, HanXRQChr04g0101391, HanXRQChr04g0101411, HanXRQChr04g0101461, HanXRQChr04g0101471, HanXRQChr04g0101481, HanXRQChr04g0104301, HanXRQChr04g0114711, HanXRQChr04g0122581,
HanXRQChr04g0124321, HanXRQChr04g0124331, HanXRQChr04g0125051, HanXRQChr04g0125911, HanXRQChr04g0126741, HanXRQChr04g0126751, HanXRQChr05g0130141, HanXRQChr05g0130151, HanXRQChr05g0131171, HanXRQChr05g0138321, HanXRQChr05g0139861, HanXRQChr05g0140381, HanXRQChr05g0141081, HanXRQChr05g0141441, HanXRQChr05g0141451, HanXRQChr05g0141461, HanXRQChr05g0141491, HanXRQChr05g0146341, HanXRQChr05g0149531, HanXRQChr05g0154301, HanXRQChr05g0154311, HanXRQChr05g0154811, HanXRQChr05g0157151, HanXRQChr06g0164451, HanXRQChr06g0164501,
HanXRQChr06g0165511, HanXRQChr06g0165521, HanXRQChr06g0165531, HanXRQChr06g0165561, HanXRQChr06g0165571, HanXRQChr06g0165591, HanXRQChr06g0166581, HanXRQChr06g0169191, HanXRQChr06g0169401, HanXRQChr06g0170281, HanXRQChr06g0171971, HanXRQChr06g0172291, HanXRQChr06g0180241, HanXRQChr06g0184681, HanXRQChr07g0187971, HanXRQChr07g0188351, HanXRQChr07g0190811, HanXRQChr07g0191251, HanXRQChr07g0191501, HanXRQChr07g0196061, HanXRQChr07g0196161, HanXRQChr07g0196171, HanXRQChr07g0197071, HanXRQChr07g0197091, HanXRQChr07g0202291,
HanXRQChr07g0206651, HanXRQChr07g0206671, HanXRQChr08g0208661, HanXRQChr08g0208671, HanXRQChr08g0209871, HanXRQChr08g0210701, HanXRQChr08g0211411, HanXRQChr08g0211861, HanXRQChr08g0216361, HanXRQChr08g0217211, HanXRQChr08g0220731, HanXRQChr08g0222001, HanXRQChr08g0225141, HanXRQChr08g0228371, HanXRQChr08g0228381, HanXRQChr08g0228801, HanXRQChr08g0231121, HanXRQChr08g0231131, HanXRQChr08g0231751, HanXRQChr08g0233381, HanXRQChr09g0238851, HanXRQChr09g0241641, HanXRQChr09g0242021, HanXRQChr09g0243281, HanXRQChr09g0246301,
HanXRQChr09g0246881, HanXRQChr09g0249381, HanXRQChr09g0253151, HanXRQChr09g0256531, HanXRQChr09g0263851, HanXRQChr09g0264561, HanXRQChr09g0267741, HanXRQChr09g0270101, HanXRQChr09g0272611, HanXRQChr09g0273861, HanXRQChr09g0273991, HanXRQChr10g0281681, HanXRQChr10g0283451, HanXRQChr10g0283461, HanXRQChr10g0283621, HanXRQChr10g0284311, HanXRQChr10g0289321, HanXRQChr10g0291031, HanXRQChr10g0298541, HanXRQChr10g0302341, HanXRQChr10g0303011, HanXRQChr10g0303021, HanXRQChr10g0303111, HanXRQChr10g0303131, HanXRQChr10g0303181,
HanXRQChr10g0303751, HanXRQChr10g0306521, HanXRQChr10g0307201, HanXRQChr10g0308291, HanXRQChr10g0308311, HanXRQChr10g0308331, HanXRQChr10g0308421, HanXRQChr10g0308431, HanXRQChr10g0308471, HanXRQChr10g0308571, HanXRQChr10g0308581, HanXRQChr10g0310321, HanXRQChr10g0313301, HanXRQChr10g0314571, HanXRQChr10g0317391, HanXRQChr10g0317741, HanXRQChr10g0317791, HanXRQChr10g0318131, HanXRQChr11g0322851, HanXRQChr11g0322971, HanXRQChr11g0323181, HanXRQChr11g0324831, HanXRQChr11g0326441, HanXRQChr11g0326901, HanXRQChr11g0327861,
HanXRQChr11g0327881, HanXRQChr11g0327911, HanXRQChr11g0332111, HanXRQChr11g0338881, HanXRQChr11g0341551, HanXRQChr11g0341621, HanXRQChr11g0343201, HanXRQChr11g0343461, HanXRQChr11g0344431, HanXRQChr11g0345211, HanXRQChr11g0346851, HanXRQChr11g0347491, HanXRQChr11g0351571, HanXRQChr11g0351581, HanXRQChr11g0353641, HanXRQChr12g0355851, HanXRQChr12g0355861, HanXRQChr12g0356371, HanXRQChr12g0357221, HanXRQChr12g0357561, HanXRQChr12g0360581, HanXRQChr12g0361421, HanXRQChr12g0363001, HanXRQChr12g0363751, HanXRQChr12g0365171,
HanXRQChr12g0366621, HanXRQChr12g0368841, HanXRQChr12g0369101, HanXRQChr12g0371561, HanXRQChr12g0373671, HanXRQChr12g0375381, HanXRQChr12g0383541, HanXRQChr12g0385361, HanXRQChr13g0386811, HanXRQChr13g0387251, HanXRQChr13g0388621, HanXRQChr13g0391791, HanXRQChr13g0395421, HanXRQChr13g0397621, HanXRQChr13g0402811, HanXRQChr13g0402831, HanXRQChr13g0402841, HanXRQChr13g0402851, HanXRQChr13g0402861, HanXRQChr13g0402871, HanXRQChr13g0402881, HanXRQChr13g0402971, HanXRQChr13g0403331, HanXRQChr13g0403361, HanXRQChr13g0403371,
HanXRQChr13g0403381, HanXRQChr13g0403391, HanXRQChr13g0403411, HanXRQChr13g0404261, HanXRQChr13g0412531, HanXRQChr13g0422561, HanXRQChr13g0423381, HanXRQChr13g0424731, HanXRQChr13g0426241, HanXRQChr13g0426251, HanXRQChr13g0426271, HanXRQChr13g0426291, HanXRQChr14g0432671, HanXRQChr14g0434651, HanXRQChr14g0434681, HanXRQChr14g0434711, HanXRQChr14g0436361, HanXRQChr14g0436731, HanXRQChr14g0438851, HanXRQChr14g0441651, HanXRQChr14g0446811, HanXRQChr14g0447211, HanXRQChr14g0448521, HanXRQChr14g0450211, HanXRQChr14g0452611,
HanXRQChr14g0453131, HanXRQChr14g0453141, HanXRQChr14g0454841, HanXRQChr14g0456221, HanXRQChr14g0457971, HanXRQChr14g0461261, HanXRQChr15g0464311, HanXRQChr15g0465671, HanXRQChr15g0465681, HanXRQChr15g0465691, HanXRQChr15g0465701, HanXRQChr15g0469951, HanXRQChr15g0472691, HanXRQChr15g0473261, HanXRQChr15g0479611, HanXRQChr15g0480851, HanXRQChr15g0483951, HanXRQChr15g0485421, HanXRQChr15g0493751, HanXRQChr15g0496001, HanXRQChr16g0498921, HanXRQChr16g0498931, HanXRQChr16g0503981, HanXRQChr16g0506411, HanXRQChr16g0509381,
HanXRQChr16g0510171, HanXRQChr16g0510891, HanXRQChr16g0510901, HanXRQChr16g0515211, HanXRQChr16g0515421, HanXRQChr16g0515641, HanXRQChr16g0515651, HanXRQChr16g0517971, HanXRQChr16g0518691, HanXRQChr16g0518751, HanXRQChr16g0523031, HanXRQChr16g0524201, HanXRQChr16g0524211, HanXRQChr16g0525651, HanXRQChr16g0526301, HanXRQChr16g0526981, HanXRQChr16g0531341, HanXRQChr17g0535211, HanXRQChr17g0537211, HanXRQChr17g0539431, HanXRQChr17g0539441, HanXRQChr17g0539621, HanXRQChr17g0544901, HanXRQChr17g0549691, HanXRQChr17g0555721,
HanXRQChr17g0564421, HanXRQChr17g0567581, HanXRQCPg0580111

Enzyme classification > EC_4 lyases (47):
HanXRQChr05g0135131, HanXRQChr02g0051841, HanXRQChr12g0370421, HanXRQChr09g0244971, HanXRQChr01g0009291, HanXRQChr02g0053051, HanXRQChr17g0536591, HanXRQChr09g0270111, HanXRQChr02g0053071, HanXRQChr02g0047661, HanXRQChr13g0411081, HanXRQChr05g0131451, HanXRQChr14g0442351, HanXRQChr04g0125981, HanXRQChr01g0004981, HanXRQChr01g0005451, HanXRQChr16g0516451, HanXRQChr03g0088501, HanXRQChr07g0200811, HanXRQChr01g0028341, HanXRQChr01g0022881, HanXRQChr01g0009311, HanXRQChr11g0351111, HanXRQChr04g0125961, HanXRQChr13g0399171,
HanXRQChr11g0328271, HanXRQChr17g0561201, HanXRQChr16g0523151, HanXRQChr01g0013791, HanXRQChr17g0536541, HanXRQChr11g0328791, HanXRQChr01g0006171, HanXRQChr06g0181591, HanXRQChr01g0023851, HanXRQChr04g0115371, HanXRQChr08g0218441, HanXRQChr13g0399041, HanXRQChr13g0409121, HanXRQChr13g0411071, HanXRQChr13g0399011, HanXRQChr11g0328241, HanXRQChr07g0192061, HanXRQChr06g0183321, HanXRQChr16g0524781, HanXRQChr05g0129891, HanXRQChr16g0512701, HanXRQChr14g0431391

Enzyme classification > EC_5 isomerases (19):
- HanXRQChr05g0160881
- HanXRQChr04g0106201
- HanXRQChr05g0136751
- HanXRQChr13g0407231
- HanXRQChr06g0177151
- HanXRQChr06g0168111
- HanXRQChr17g0545181
- HanXRQChr03g0088301
- HanXRQChr08g0223201
- HanXRQChr16g0507421
- HanXRQChr01g0000311
- HanXRQChr03g0064041
- HanXRQChr04g0122881
- HanXRQChr12g0380511
- HanXRQChr10g0286701
- HanXRQChr13g0422071
- HanXRQChr11g0329261
- HanXRQChr15g0464621
- HanXRQChr07g0186741

Enzyme classification > EC_6 ligases (15):
HanXRQChr03g0093411 HanXRQChr06g0176621 HanXRQChr14g0444601 HanXRQChr13g0415171 HanXRQChr04g0106251 HanXRQChr15g0465101 HanXRQChr00c0702g0576831 HanXRQChr07g0190911 HanXRQChr15g0472871 HanXRQChr10g0307531 HanXRQChr05g0132151 HanXRQChr03g0083551 HanXRQChr13g0415231 HanXRQChr02g0057541 HanXRQChr13g0415151

Identifier: 50
Child terms with annotated genes: Enzyme classification > EC_1 oxidoreductases (977); Enzyme classification > EC_2 transferases (1658); Enzyme classification > EC_3 hydrolases (378); Enzyme classification > EC_4 lyases (47); Enzyme classification > EC_5 isomerases (19); Enzyme classification > EC_6 ligases (15)
